One subsystem of EMBL GEMs Bdellovibrio exovorus JSS, a genome-scale metabolic model of Bdellovibrio exovorus JSS: 4 reactions and 1 gene.
The model file names no subsystems; reactions are grouped by the subsystem or pathway that their identifiers have in BiGG, VMH, KEGG or MetaCyc, so a group may be only a fragment of its pathway.

- ATP + CoA + Hexadecanoate (n-C16:0) => AMP + Palmitoyl-CoA (n-C16:0CoA) + Diphosphate in the cytosol. Fatty acid  CoA ligase  hexadecanoate (EC 6.2.1.3), encoded by WP_015470705.1.
- ATP + CoA + Hexadecenoate (n-C16:1) => AMP + Hexadecenoyl-CoA (n-C16:1CoA) + Diphosphate in the cytosol. Fatty acid  CoA ligase  hexadecenoate, encoded by WP_015470705.1.
- ATP + CoA + Octadecanoate (n-C18:0) => AMP + Diphosphate + Stearoyl-CoA (n-C18:0CoA) in the cytosol. Fatty acid  CoA ligase  octadecanoate (EC 6.2.1.3), encoded by WP_015470705.1.
- ATP + CoA + Octadecenoate (n-C18:1) => AMP + Octadecenoyl-CoA (n-C18:1CoA) + Diphosphate in the cytosol. Fatty acid  CoA ligase  octadecenoate, encoded by WP_015470705.1.

Subsystem: Fatty acid activation